thiamine salvage II

Organism: Rhodobacter sphaeroides 2.4.1
Source: GCF_000012905Cyc 28.1 (computationally predicted pathway/genome database)

Identifier: PWY-6897
Synonyms: thiamin salvage II
Pathway class: Thiamine Diphosphate Salvage
Sub-pathways: hydroxymethylpyrimidine salvage
Evidence: computational

Steps:
[hydroxymethylpyrimidine salvage]
1. ATP + 4-amino-2-methyl-5-pyrimidinemethanol => H+ + ADP + 4-amino-2-methyl-5-(phosphooxymethyl)pyrimidine (EC 2.7.1.49; OHMETPYRKIN-RXN)
   enzyme: hydroxymethylpyrimidine kinase;phosphomethylpyrimidine kinase, encoded by thiD (RSP_0647)
2. 4-amino-2-methyl-5-(phosphooxymethyl)pyrimidine + ATP => 4-amino-2-methyl-5-(diphosphooxymethyl)pyrimidine + ADP (EC 2.7.4.7; PYRIMSYN3-RXN)
   enzyme: hydroxymethylpyrimidine kinase;phosphomethylpyrimidine kinase, encoded by thiD (RSP_0647)
3. ATP + 5-(2-hydroxyethyl)-4-methylthiazole => H+ + ADP + 4-methyl-5-(2-phosphooxyethyl)thiazole (EC 2.7.1.50; THIAZOLSYN3-RXN)
   enzyme: hydroxyethylthiazole kinase, encoded by thiM (RSP_0649)
4. 4-methyl-5-(2-phosphooxyethyl)thiazole + 4-amino-2-methyl-5-(diphosphooxymethyl)pyrimidine + H+ => thiamine phosphate + diphosphate (EC 2.5.1.3; THI-P-SYN-RXN)
   enzyme: thiamine-phosphate diphosphorylase, encoded by thiE (RSP_0648)
   enzyme: putative thiamine-phosphate pyrophosphorylase, encoded by RSP_3828
   follows step 2
5. thiamine phosphate + ATP => thiamine diphosphate + ADP (EC 2.7.4.16; THI-P-KIN-RXN)
   no enzyme is linked to this step in the database

Genes (4): thiD, thiM, thiE, RSP_3828
